Methionine Metabolism in Nisaea denitrificans DSM 18348
Subsystem of EMBL GEMs Nisaea denitrificans DSM 18348, a genome-scale metabolic model of Nisaea denitrificans DSM 18348. It holds 17 reactions and 17 genes.
The model file names no subsystems; reactions are grouped by the subsystem or pathway that their identifiers have in BiGG, VMH, KEGG or MetaCyc, so a group may be only a fragment of its pathway.

- Acetyl-CoA + L-Homoserine <-> CoA + O Acetyl L homoserine in the cytosol. Homoserine O trans acetylase (EC 2.3.1.31), encoded by WP_028465626.1 or WP_028466872.1.
- Hydrogen sulfide + O Acetyl L homoserine -> Acetate + H+ + L-Homocysteine in the cytosol. O acetylhomoserine  thiol  lyase (EC 2.5.1.49), encoded by WP_028466872.1.
- S-Adenosyl-L-homocysteine + H2O <-> Adenosine + L-Homocysteine in the cytosol. Adenosylhomocysteinase (EC 3.3.1.1), encoded by WP_028467610.1.
- S-Adenosyl-L-methionine + L-Homocysteine -> S-Adenosyl-L-homocysteine + H+ + L-Methionine in the cytosol. Homocysteine S-methyltransferase (EC 2.1.1.10), encoded by WP_028467698.1.
- S-Adenosyl-L-methionine + Cytosine <-> S-Adenosyl-L-homocysteine + H+ + 5-Methylcytosine in the cytosol. Cytosine 5 methyltransferase (EC 2.1.1.37), no gene assigned.
- ATP + H2O + L-Methionine -> S-Adenosyl-L-methionine + Phosphate + Diphosphate in the cytosol. Methionine adenosyltransferase (EC 2.5.1.6), encoded by WP_028466278.1.
- Hydrogen peroxide + L-Methionine -> H2O + L-Methionine Sulfoxide in the cytosol. Methionine oxidation (spontaneous), spontaneous (no gene).
- L-Methionine Sulfoxide + Reduced thioredoxin -> H2O + L-Methionine + Oxidized thioredoxin in the cytosol. L-methionine-S-oxide reductase (EC 1.8.4.14), encoded by WP_028465386.1.
- Hydrogen peroxide + L-Methionine -> H2O + L-methionine-R-sulfoxide in the cytosol. Methionine oxidation 2 (spontaneous), spontaneous (no gene).
- L-methionine-R-sulfoxide + Reduced thioredoxin -> H2O + L-Methionine + Oxidized thioredoxin in the cytosol. L-methionine-R-sulfoxide reductase (EC 1.8.4.14), encoded by (WP_028465220.1 and WP_028466172.1) or (WP_028465220.1 and WP_028467080.1).
- 5-Methyltetrahydrofolate + L-Homocysteine -> H+ + L-Methionine + 5,6,7,8-Tetrahydrofolate in the cytosol. Methionine synthase (EC 2.1.1.13), encoded by WP_028466609.1 or WP_028466907.1.
- L-Homoserine + Succinyl-CoA -> CoA + O-Succinyl-L-homoserine in the cytosol. Homoserine O-succinyltransferase (EC 2.3.1.46), encoded by WP_028465626.1.
- L-Cysteine + O-Succinyl-L-homoserine -> L-Cystathionine + H+ + Succinate in the cytosol. O-succinylhomoserine lyase (L-cysteine) (EC 2.5.1.48), encoded by WP_028466872.1 or (WP_028465288.1 and WP_051284912.1).
- L-Cystathionine + H2O -> 2-Oxobutanoate + L-Cysteine + Ammonium in the cytosol. Cystathionine g lyase (EC 4.4.1.1), encoded by WP_028466406.1.
- L-Cystathionine + H2O -> L-Homocysteine + Ammonium + Pyruvate in the cytosol. Cystathionine b-lyase (EC 4.4.1.8), encoded by WP_028465159.1 or WP_028466872.1 or WP_028467426.1 or WP_036553130.1.
- Hydrogen sulfide + O-Succinyl-L-homoserine -> H+ + L-Homocysteine + Succinate in the cytosol. O-succinylhomoserine lyase (H2S) (EC 2.5.1.48), encoded by WP_028466872.1.
- H2O + O-Succinyl-L-homoserine -> 2-Oxobutanoate + H+ + Ammonium + Succinate in the cytosol. O succinylhomoserine lyase  elimination   reversible (EC 4.2.99.9), encoded by WP_028465288.1 and WP_051284912.1.